A KEGG organism pathway
Organism: Rhizobium sullae (Prokaryotes > Bacteria > Alphaproteobacteria > Rhizobium)
Derived from the reference map by orthology, which does not show that the pathway is active here.

## Genes
- N2599_29800: glycosyltransferase family 2 protein [K19290; EC 2.4.1.33]
- N2599_29735: MBOAT family protein [K19294]
- cysE (N2599_09245): serine O-acetyltransferase [K00640; EC 2.3.1.30]
- N2599_17170: glycosyltransferase family 4 protein [K13657; EC 2.4.1.252]
- N2599_13185: sugar transferase [K16566]
- N2599_25185: sugar transferase [K16566]
- N2599_29970: sugar transferase [K16566]
- N2599_13215: glycosyltransferase family 2 protein [K16557; EC 2.4.-.-]
- N2599_25215: glycosyltransferase family 2 protein [K16557; EC 2.4.-.-]
- N2599_25220: glycosyl transferase family 1 [K16558; EC 2.-.-.-]
- N2599_13220: glycosyltransferase [K16556; EC 2.4.-.-]
- N2599_25210: glycosyltransferase [K16556; EC 2.4.-.-]
- N2599_13170: acyltransferase [K16568]
- N2599_25205: glycosyltransferase [K16555; EC 2.4.-.-]
- N2599_13195: glycosyltransferase [K16564; EC 2.4.-.-]
- N2599_13200: glycosyltransferase [K16562; EC 2.4.-.-]
- N2599_13205: acyltransferase [K16560]
- N2599_01145: polysaccharide pyruvyl transferase family protein [K25913]

Name of this pathway: Exopolysaccharide biosynthesis - Rhizobium sullae
KEGG pathway rsul00543
Class: Metabolism > Glycan biosynthesis and metabolism

Extracellular polysaccharides or exopolysaccharides (EPS) are diverse macromolecules synthesized by microorganisms and secreted into the surrounding environment. Major parts of biofilms for bacterial communities are formed by exopolysaccharides, such as colonic acid, alginate, Psl polysaccharide, poly-N-acetyl-glucosamine and vibrio polysaccharide. Other examples of EPSs include amylovoran and stewartan in plant-pathogenic bacteria, as well as industrially used xanthan.
